Organism: Ceratophyllum demersum
Source: MapMan bin assignment (PLAZA 5.0)

Genes assigned to this bin (1):
- CDE07G0833

MapMan bin: RNA biosynthesis > RNA polymerase II-dependent transcription > RNA polymerase-II phosphorylation/dephosphorylation > group-II phosphatase
Identifier: 15.3.2.3
Parent bin: RNA biosynthesis > RNA polymerase II-dependent transcription > RNA polymerase-II phosphorylation/dephosphorylation
